5-phospho-alpha-D-ribose 1-diphosphate biosynthesis in Rubellimicrobium thermophilum DSM 16684

Class: Metabolic intermediate biosynthesis. Proteins placed by automatic annotation (unreviewed entries).

Sub-pathway: 5-phospho-alpha-D-ribose 1-diphosphate from D-ribose 5-phosphate (route I)
Step 1 of 1: ribose-phosphate diphosphokinase (EC 2.7.6.1). Genes: prs (ruthe_00723, S9SLN1)
  D-ribose 5-phosphate + ATP = 5-phospho-alpha-D-ribose 1-diphosphate + AMP + H(+) [RHEA:15609]

Not placed at a step:
Member: phosphopentomutase (EC 5.4.2.7). Genes: deoB (ruthe_00474, S9SLV6)
  2-deoxy-alpha-D-ribose 1-phosphate = 2-deoxy-D-ribose 5-phosphate [RHEA:27658]
  alpha-D-ribose 1-phosphate = D-ribose 5-phosphate [RHEA:18793]
